Protein modification > phosphorylation > protein dual-specifity phosphatase families
Oryza brachyantha, MapMan bin assignment (PLAZA 5.0)

Identifier: 18.4.27
Parent bin: Protein modification > phosphorylation
Child terms with annotated genes: Protein modification > phosphorylation > protein dual-specifity phosphatase families > MAP-kinase phosphatase (6)

Protein modification > phosphorylation > protein dual-specifity phosphatase families > MAP-kinase phosphatase (6):
- LOC102703725 (dual specificity protein phosphatase 1B-like)
- LOC102704462 (dual specificity protein phosphatase PHS1-like)
- LOC102713859 (dual specificity protein phosphatase 12)
- LOC102716355 (dual specificity protein phosphatase PHS1-like)
- LOC102720379 (dual specificity protein phosphatase 12)
- OB05G11130
